sporopollenin precursors biosynthesis

Organism: Cicer arietinum ICC4958
Source: Carietinum_icc4958Cyc enzyme list, placed on PMN pathways by enzyme name (computationally predicted pathway/genome database)

Identifier: PWY-6733
Synonyms: sporopollenin monomer biosynthesis
Pathway class: Metabolic Clusters; Plant Cell Structures
Evidence in the reference record: experimental
References: PMID 21193572

Summary (from the reference record of this pathway):
Sporopollenin is a complex polymer that constitutes the outer (exine) layer of spores and pollen wall. The sporopollenin polymer confers on the exine physical strength, chemical inertness and elasticity. The chemical composition of sporopollenin remains poorly characterized due to its extreme resistance to chemical and biological degradations. However limited data indicates the presence of aliphatic polyhydroxy compounds and phenolic hydroxyl groups [PMID 14713155]. Several genes and their encoded enzymes involved in sporopollenin biosynthesis have been identified in the recent years [PMID 21193572, 19700560, 21193570, 17496121, 19218397]. The genetic and biochemical data further suggest that sporopollenin components include hydroxylated fatty acids and their derived tetraketide α-pyrones. The sporopollenin components are presumably coupled with ester and ether linkages. Nonetheless, the exact chemical nature of the sporopollenin polymer and its components still remains to be elucidated. For example, although in vitro enzyme characterization supports the presence of tetraketide α-pyrones but their occurrence in Arabidopsis has not been reported. CYP704B1, CYP703A2, ACOS5, PKSA, PKSB, TKPR1 and TKPR2 are tightly co-expressed.

Steps:
1. lauroyl-CoA + H2O => H+ + laurate + coenzyme A (EC 3.1.2.2; RXN-9627)
   no enzyme is linked to this step in the database
2. laurate + NADPH + dioxygen + H+ => 7-hydroxylaurate + NADP+ + H2O (EC 1.14.13.206; RXN-12186)
   no enzyme is linked to this step in the database
3. coenzyme A + 7-hydroxylaurate + ATP => 7-hydroxylauroyl-CoA + diphosphate + AMP (EC 6.2.1.3; RXN-12184)
   no enzyme is linked to this step in the database
4. 7-hydroxylauroyl-CoA + 3 malonyl-CoA + 2 H+ => 2-(8-hydroxy-2-oxotridecyl)-6-oxopyran-4-olate + 3 CO2 + 4 coenzyme A (RXN-16407)
   enzyme: tetraketide alpha-pyrone synthase, encoded by Ca_25926, Ca_17280
5. 2-(8-hydroxy-2-oxotridecyl)-6-oxopyran-4-olate + NADPH + H+ => 2-(2,8-dihydroxytridecyl)-6-oxopyran-4-olate + NADP+ (EC 1.1.1; RXN-16406)
   enzyme: tetraketide alpha-pyrone reductase, encoded by Ca_19325, Ca_00212, Ca_25046
6. 7-hydroxylauroyl-CoA + 2 NADPH + 2 H+ => dodecane-1,7-diol + coenzyme A + 2 NADP+ (EC 1.2.1.84; RXN-16408)
   no enzyme is linked to this step in the database
   follows step 3
7. stearoyl-CoA + H2O => H+ + stearate + coenzyme A (EC 3.1.2.2; RXN-9624)
   no enzyme is linked to this step in the database
8. stearate + dioxygen + a reduced [NADPH-hemoprotein reductase] => 18-hydroxystearate + an oxidized [NADPH-hemoprotein reductase] + H2O (EC 1.14.14.80; RXN-16399)
   no enzyme is linked to this step in the database
9. 18-hydroxystearate + coenzyme A + ATP => 18-hydroxystearoyl-CoA + diphosphate + AMP (EC 6.2.1.3; RXN-16401)
   no enzyme is linked to this step in the database
10. 18-hydroxystearoyl-CoA + 2 NADPH + 2 H+ => 1,18-octadecane-diol + coenzyme A + 2 NADP+ (EC 1.2.1.84; RXN-16405)
   no enzyme is linked to this step in the database
11. oleoyl-CoA + H2O => H+ + oleate + coenzyme A (EC 3.1.2.2; RXN-9666)
   no enzyme is linked to this step in the database
12. oleate + dioxygen + a reduced [NADPH-hemoprotein reductase] => 18-hydroxyoleate + an oxidized [NADPH-hemoprotein reductase] + H2O (EC 1.14.14.80; RXN-16400)
   no enzyme is linked to this step in the database
13. 18-hydroxyoleate + coenzyme A + ATP => 18-hydroxyoleoyl-CoA + diphosphate + AMP (EC 6.2.1.3; RXN-16402)
   no enzyme is linked to this step in the database
14. 18-hydroxyoleoyl-CoA + 2 NADPH + 2 H+ => (9Z)-octadec-9-ene-1,18-diol + coenzyme A + 2 NADP+ (EC 1.2.1.84; RXN-16404)
   no enzyme is linked to this step in the database
15. palmitoyl-CoA + H2O => H+ + palmitate + coenzyme A (EC 3.1.2.2; PALMITOYL-COA-HYDROLASE-RXN)
   enzyme: palmitoyl-CoA thioesterase, encoded by Ca_06512, Ca_06657, Ca_28467, Ca_16379, Ca_28696, Ca_16816, Ca_29085, Ca_20507, Ca_29843, Ca_22745
16. palmitate + dioxygen + a reduced [NADPH-hemoprotein reductase] => 16-hydroxypalmitate + an oxidized [NADPH-hemoprotein reductase] + H2O (EC 1.14.14.80; RXN-16398)
   no enzyme is linked to this step in the database
17. 16-hydroxypalmitate + coenzyme A + ATP => 16-hydroxypalmitoyl-CoA + diphosphate + AMP (EC 6.2.1.3; RXN-16389)
   no enzyme is linked to this step in the database
18. 16-hydroxypalmitoyl-CoA + 2 NADPH + 2 H+ => 1,16-hexadecane-diol + coenzyme A + 2 NADP+ (EC 1.2.1.84; RXN-16403)
   no enzyme is linked to this step in the database

Genes (15): Ca_25926, Ca_17280, Ca_19325, Ca_00212, Ca_25046, Ca_06512, Ca_06657, Ca_28467, Ca_16379, Ca_28696, Ca_16816, Ca_29085, Ca_20507, Ca_29843, Ca_22745
